5-phospho-alpha-D-ribose 1-diphosphate biosynthesis in Lactobacillus porci

Class: Metabolic intermediate biosynthesis. Proteins placed by automatic annotation (unreviewed entries).

Sub-pathway: 5-phospho-alpha-D-ribose 1-diphosphate from D-ribose 5-phosphate (route I)
Step 1 of 1: ribose-phosphate diphosphokinase (EC 2.7.6.1). Genes: prs (FYJ62_00285, A0A6A8MCK1)
  D-ribose 5-phosphate + ATP = 5-phospho-alpha-D-ribose 1-diphosphate + AMP + H(+) [RHEA:15609]
